One subsystem of Vibrio_splendidus_S52_bc47_testmultiplegenomes (TheMEMOLab/SalmonMicrobialGenomeAtlas_SMGA), a genome-scale metabolic model of Vibrio splendidus: 6 reactions and 5 genes.
The model file names no subsystems; reactions are grouped by the subsystem or pathway that their identifiers have in BiGG, VMH, KEGG or MetaCyc, so a group may be only a fragment of its pathway.

reaction | equation | compartment | EC | gene rule | PMID
biotin CoA ligase AMP forming | ATP + Biotin => Diphosphate + Biotinyl 5 AMP | cytosol | 6.2.1.11, 6.3.4.10, 6.3.4.11 | Vibrio_splendidus_S52_bc47__testmultiplegenomes.RAST.CDS.1202 | -
Biotinyl 5 AMP apo carboxylase ligase AMP forming | Biotinyl 5 AMP + Apocarboxylase (Lys residue) <=> H+ + AMP + Holocarboxylase (biotin covalent bound to Lys residue of apoC) | cytosol | 6.3.4.10, 6.3.4.11, 6.3.4.15 | Vibrio_splendidus_S52_bc47__testmultiplegenomes.RAST.CDS.1202 | -
6 Carboxyhexanoyl CoA L alanine C carboxyhexanoyltransferase decarboxylating | H+ + L-Alanine + Pimeloyl-CoA => CO2 + CoA + 8-Amino-7-oxononanoate | cytosol | 2.3.1.47 | Vibrio_splendidus_S52_bc47__testmultiplegenomes.RAST.CDS.3110 | -
S Adenosyl L methionine 8 amino 7 oxononanoate aminotransferase | S-Adenosyl-L-methionine + 8-Amino-7-oxononanoate <=> S-Adenosyl-4-methylthio-2-oxobutanoate + 7,8-Diaminononanoate | cytosol | 2.6.1.62 | Vibrio_splendidus_S52_bc47__testmultiplegenomes.RAST.CDS.3112 | -
7 8 Diaminononanoate carbon dioxide cyclo ligase | ATP + CO2 + 7,8-Diaminononanoate => 3 H+ + ADP + Phosphate + Dethiobiotin | cytosol | 6.3.3.3 | Vibrio_splendidus_S52_bc47__testmultiplegenomes.RAST.CDS.3108 | -
pimelyl acyl carrier protein methyl ester hydrolase | H2O + O-[S-(6-methoxycarbonylhexanoyl)pantetheine-4'-phosphoryl]-L-serine(1-) residue <=> Methanol + 7-Hydroxy-7-oxoheptanoyl-[acyl-carrier protein] | cytosol | 3.1.1.85 | Vibrio_splendidus_S52_bc47__testmultiplegenomes.RAST.CDS.936 | -

Genes: Vibrio_splendidus_S52_bc47__testmultiplegenomes.RAST.CDS.1202, Vibrio_splendidus_S52_bc47__testmultiplegenomes.RAST.CDS.3108, Vibrio_splendidus_S52_bc47__testmultiplegenomes.RAST.CDS.3110, Vibrio_splendidus_S52_bc47__testmultiplegenomes.RAST.CDS.3112, Vibrio_splendidus_S52_bc47__testmultiplegenomes.RAST.CDS.936

Subsystem: Biotin metabolism